# Valine, leucine and isoleucine degradation - Marinobacter salarius
KEGG pathway msr00280
Organism: Marinobacter salarius (Prokaryotes > Bacteria > other Gammaproteobacteria > Marinobacter)
Derived from the reference map by orthology, which does not show that the pathway is active here.
Class: Metabolism > Amino acid metabolism

[Leucine degradation, leucine => acetoacetate + acetyl-CoA (module M00036, partly present)]
Step 1: L-Leucine <=> 4-Methyl-2-oxopentanoate. L-Leucine + 2-Oxoglutarate <=> 4-Methyl-2-oxopentanoate + L-Glutamate (R01090, EC 2.6.1.42). Catalysed by branched-chain amino acid aminotransferase: AU15_20830.
Step 2: 4-Methyl-2-oxopentanoate + Enzyme N6-(lipoyl)lysine => [Dihydrolipoyllysine-residue (2-methylpropanoyl)transferase] S-(3-methylbutanoyl)dihydrolipoyllysine. 4-Methyl-2-oxopentanoate + Thiamin diphosphate <=> 3-Methyl-1-hydroxybutyl-ThPP + CO2 (R07601, EC 1.2.4.4). Catalysed by 2-oxoisovalerate dehydrogenase E1 component subunit alpha: AU15_03125. Then: 3-Methyl-1-hydroxybutyl-ThPP + Enzyme N6-(lipoyl)lysine <=> [Dihydrolipoyllysine-residue (2-methylpropanoyl)transferase] S-(3-methylbutanoyl)dihydrolipoyllysine + Thiamin diphosphate (R07602, EC 1.2.4.4). Catalysed by 2-oxoisovalerate dehydrogenase E1 component subunit alpha: AU15_03125.
Step 3: [Dihydrolipoyllysine-residue (2-methylpropanoyl)transferase] S-(3-methylbutanoyl)dihydrolipoyllysine => 3-Methylbutanoyl-CoA + Enzyme N6-(dihydrolipoyl)lysine. 3-Methylbutanoyl-CoA + Enzyme N6-(dihydrolipoyl)lysine <=> CoA + [Dihydrolipoyllysine-residue (2-methylpropanoyl)transferase] S-(3-methylbutanoyl)dihydrolipoyllysine (R04097, EC 2.3.1.168). Catalysed by 2-oxoisovalerate dehydrogenase E2 component (dihydrolipoyl transacylase): AU15_03115.
Step 4: Enzyme N6-(dihydrolipoyl)lysine => Enzyme N6-(lipoyl)lysine. Enzyme N6-(dihydrolipoyl)lysine + NAD+ <=> Enzyme N6-(lipoyl)lysine + NADH + H+ (R07618, EC 1.8.1.4). Catalysed by dihydrolipoyl dehydrogenase: AU15_07095, AU15_02415.
Step 5: From the product of step 3: 3-Methylbutanoyl-CoA => 3-Methylcrotonyl-CoA. 3-Methylbutanoyl-CoA + FAD <=> 3-Methylcrotonyl-CoA + FADH2 (R04095, EC 1.3.8.7). Catalysed by acyl-CoA dehydrogenase: AU15_02635, AU15_15980, AU15_19525, AU15_20505.
Step 6: 3-Methylcrotonyl-CoA => 3-Methylglutaconyl-CoA. ATP + 3-Methylcrotonyl-CoA + HCO3- <=> ADP + Orthophosphate + 3-Methylglutaconyl-CoA (R04138, EC 6.4.1.4). Catalysed by 3-methylcrotonyl-CoA carboxylase beta subunit: AU15_13640.
Step 7: 3-Methylglutaconyl-CoA <=> (S)-3-Hydroxy-3-methylglutaryl-CoA. (S)-3-Hydroxy-3-methylglutaryl-CoA <=> 3-Methylglutaconyl-CoA + H2O (R02085, EC 4.2.1.18). Catalysed by methylglutaconyl-CoA hydratase: AU15_13635.
Step 8: (S)-3-Hydroxy-3-methylglutaryl-CoA => Acetoacetate. (S)-3-Hydroxy-3-methylglutaryl-CoA <=> Acetyl-CoA + Acetoacetate (R01360, EC 4.1.3.4). Catalysed by hydroxymethylglutaryl-CoA lyase: AU15_13625.

[Further reactions]
  L-Leucine <=> 4-Methyl-2-oxopentanoate. L-Leucine + H2O + NAD+ <=> 4-Methyl-2-oxopentanoate + Ammonia + NADH + H+ (R01088, EC 1.4.1.9). Catalysed by leucine dehydrogenase: AU15_07225.
  3-Methyl-2-oxobutanoic acid + Thiamin diphosphate => 2-Methyl-1-hydroxypropyl-ThPP. 3-Methyl-2-oxobutanoic acid + Thiamin diphosphate <=> 2-Methyl-1-hydroxypropyl-ThPP + CO2 (R07599, EC 1.2.4.4). Catalysed by 2-oxoisovalerate dehydrogenase E1 component subunit alpha: AU15_03125.
  2-Methyl-1-hydroxypropyl-ThPP + Enzyme N6-(lipoyl)lysine <=> [Dihydrolipoyllysine-residue (2-methylpropanoyl)transferase] S-(2-methylpropanoyl)dihydrolipoyllysine + Thiamin diphosphate (R07600, EC 1.2.4.4). Catalysed by 2-oxoisovalerate dehydrogenase E1 component subunit alpha: AU15_03125.
  (S)-3-Methyl-2-oxopentanoic acid + Thiamin diphosphate => 2-Methyl-1-hydroxybutyl-ThPP. (S)-3-Methyl-2-oxopentanoic acid + Thiamin diphosphate <=> 2-Methyl-1-hydroxybutyl-ThPP + CO2 (R07603, EC 1.2.4.4). Catalysed by 2-oxoisovalerate dehydrogenase E1 component subunit alpha: AU15_03125.
  Enzyme N6-(lipoyl)lysine + 2-Methyl-1-hydroxybutyl-ThPP => [Dihydrolipoyllysine-residue (2-methylpropanoyl)transferase] S-(2-methylbutanoyl)dihydrolipoyllysine + Thiamin diphosphate. 2-Methyl-1-hydroxybutyl-ThPP + Enzyme N6-(lipoyl)lysine <=> [Dihydrolipoyllysine-residue (2-methylpropanoyl)transferase] S-(2-methylbutanoyl)dihydrolipoyllysine + Thiamin diphosphate (R07604, EC 1.2.4.4). Catalysed by 2-oxoisovalerate dehydrogenase E1 component subunit alpha: AU15_03125.
  [Dihydrolipoyllysine-residue (2-methylpropanoyl)transferase] S-(2-methylbutanoyl)dihydrolipoyllysine => (S)-2-Methylbutanoyl-CoA + Enzyme N6-(dihydrolipoyl)lysine. (S)-2-Methylbutanoyl-CoA + Enzyme N6-(dihydrolipoyl)lysine <=> CoA + [Dihydrolipoyllysine-residue (2-methylpropanoyl)transferase] S-(2-methylbutanoyl)dihydrolipoyllysine (R03174, EC 2.3.1.168). Catalysed by 2-oxoisovalerate dehydrogenase E2 component (dihydrolipoyl transacylase): AU15_03115.
  (S)-2-Methylbutanoyl-CoA => 2-Methylbut-2-enoyl-CoA. (S)-2-Methylbutanoyl-CoA + Acceptor <=> 2-Methylbut-2-enoyl-CoA + Reduced acceptor (R03172, EC 1.3.8.7). Catalysed by acyl-CoA dehydrogenase: AU15_02635, AU15_15980, AU15_19525, AU15_20505.
  2-Methylbut-2-enoyl-CoA => (2S,3S)-3-Hydroxy-2-methylbutanoyl-CoA. (2S,3S)-3-Hydroxy-2-methylbutanoyl-CoA <=> 2-Methylbut-2-enoyl-CoA + H2O (R04204, EC 4.2.1.17). Catalysed by enoyl-CoA hydratase: AU15_21970.
  2-Methylacetoacetyl-CoA => Propanoyl-CoA + Acetyl-CoA. Propanoyl-CoA + Acetyl-CoA <=> CoA + 2-Methylacetoacetyl-CoA (R00927, EC 2.3.1.16). Catalysed by acetyl-CoA acyltransferase: fadA (AU15_07045).
  Acetyl-CoA <=> Acetoacetyl-CoA. 2 Acetyl-CoA <=> CoA + Acetoacetyl-CoA (R00238, EC 2.3.1.16, 2.3.1.9). Catalysed by acetyl-CoA C-acetyltransferase: AU15_13750, AU15_01420, AU15_01005; acetyl-CoA acyltransferase: fadA.
  [Dihydrolipoyllysine-residue (2-methylpropanoyl)transferase] S-(2-methylpropanoyl)dihydrolipoyllysine => 2-Methylpropanoyl-CoA + Enzyme N6-(dihydrolipoyl)lysine. 2-Methylpropanoyl-CoA + Enzyme N6-(dihydrolipoyl)lysine <=> CoA + [Dihydrolipoyllysine-residue (2-methylpropanoyl)transferase] S-(2-methylpropanoyl)dihydrolipoyllysine (R02662, EC 2.3.1.168). Catalysed by 2-oxoisovalerate dehydrogenase E2 component (dihydrolipoyl transacylase): AU15_03115.
  2-Methylpropanoyl-CoA => 2-Methylprop-2-enoyl-CoA. 2-Methylpropanoyl-CoA + Acceptor <=> 2-Methylprop-2-enoyl-CoA + Reduced acceptor (R02661, EC 1.3.8.7). Catalysed by acyl-CoA dehydrogenase: AU15_02635, AU15_15980, AU15_19525, AU15_20505.
  2-Methylprop-2-enoyl-CoA => (S)-3-Hydroxyisobutyryl-CoA. 2-Methylprop-2-enoyl-CoA + H2O <=> (S)-3-Hydroxyisobutyryl-CoA (R04224, EC 4.2.1.17). Catalysed by enoyl-CoA hydratase: AU15_21970.
  (S)-3-Hydroxyisobutyrate <=> (S)-Methylmalonate semialdehyde. (S)-3-Hydroxyisobutyrate + NAD+ <=> (S)-Methylmalonate semialdehyde + NADH + H+ (R05066, EC 1.1.1.31). Catalysed by 3-hydroxyisobutyrate dehydrogenase: AU15_09690.
  (S)-Methylmalonate semialdehyde => Methylmalonate. (S)-Methylmalonate semialdehyde + NAD+ + H2O <=> Methylmalonate + NADH + H+ (R03869, EC 1.2.1.3). Catalysed by aldehyde dehydrogenase (NAD+): AU15_22185, AU15_18945.
  3-Methylcrotonyl-CoA <=> 3-Hydroxyisovaleryl-CoA. 3-Hydroxyisovaleryl-CoA <=> 3-Methylcrotonyl-CoA + H2O (R04137, EC 4.2.1.17). Catalysed by enoyl-CoA hydratase: AU15_21970.
  L-Valine <=> 3-Methyl-2-oxobutanoic acid. L-Valine + 2-Oxoglutarate <=> 3-Methyl-2-oxobutanoic acid + L-Glutamate (R01214, EC 2.6.1.42). Catalysed by branched-chain amino acid aminotransferase: AU15_20830.
  L-Valine <=> 3-Methyl-2-oxobutanoic acid. L-Valine + H2O + NAD+ <=> 3-Methyl-2-oxobutanoic acid + Ammonia + NADH + H+ (R01434, EC 1.4.1.9). Catalysed by leucine dehydrogenase: AU15_07225.
  2-Methyl-3-oxopropanoate => Propanoyl-CoA. 2-Methyl-3-oxopropanoate + CoA + NAD+ <=> Propanoyl-CoA + CO2 + NADH + H+ (R00922, EC 1.2.1.27). Catalysed by malonate-semialdehyde dehydrogenase (acetylating) / methylmalonate-semialdehyde dehydrogenase: AU15_05175.
  L-Isoleucine <=> (S)-3-Methyl-2-oxopentanoic acid. L-Isoleucine + 2-Oxoglutarate <=> (S)-3-Methyl-2-oxopentanoic acid + L-Glutamate (R02199, EC 2.6.1.42). Catalysed by branched-chain amino acid aminotransferase: AU15_20830.
  L-3-Aminoisobutanoate <=> (S)-Methylmalonate semialdehyde. L-3-Aminoisobutanoate + 2-Oxoglutarate <=> (S)-Methylmalonate semialdehyde + L-Glutamate (R04188, EC 2.6.1.22). Catalysed by 4-aminobutyrate aminotransferase / (S)-3-amino-2-methylpropionate transaminase / 5-aminovalerate transaminase: AU15_04190.
